MapMan bin: Photosynthesis > photophosphorylation > cytochrome b6/f complex > assembly > CCB cytochrome b6 maturation system (system IV) > assembly factor (CCB2)
Species: Allium sativum
Database: MapMan bin assignment (PLAZA 5.0)
Identifier: 1.1.2.9.1.2
Parent bin: Photosynthesis > photophosphorylation > cytochrome b6/f complex > assembly > CCB cytochrome b6 maturation system (system IV)

Genes assigned to this bin (4):
- Asa6G00141
- Asa8G04320
- Asa1G00776
- Asa1G04921
